Pathway: Aminoacyl-tRNA biosynthesis - Protaetiibacter sp. SSC-01
KEGG pathway proa00970
Organism: Protaetiibacter sp. SSC-01 (Prokaryotes > Bacteria > Actinomycetota > Protaetiibacter)
Genes are placed on KEGG's reference pathway by orthology. The organism may not use every step.
Only part of this genome's gene assignments is listed here.
Class: Genetic Information Processing > Translation

Reactions
  L-Alanine => L-Alanyl-tRNA. ATP + L-Alanine + tRNA(Ala) <=> AMP + Diphosphate + L-Alanyl-tRNA (R03038, EC 6.1.1.7). Catalysed by alanyl-tRNA synthetase: alaS (H4J02_07565).
  L-Asparaginyl-tRNA(Asn) => L-Aspartyl-tRNA(Asn). L-Asparaginyl-tRNA(Asn) + L-Glutamate + Orthophosphate + ADP <=> L-Aspartyl-tRNA(Asn) + L-Glutamine + ATP + H2O (R04212, EC 6.3.5.6). Catalysed by aspartyl-tRNA(Asn)/glutamyl-tRNA(Gln) amidotransferase subunit A: gatA (H4J02_04965); aspartyl-tRNA(Asn)/glutamyl-tRNA(Gln) amidotransferase subunit B: gatB (H4J02_05010); aspartyl-tRNA(Asn)/glutamyl-tRNA(Gln) amidotransferase subunit C: gatC (H4J02_04960).
  Glutaminyl-tRNA => L-Glutamyl-tRNA(Gln). Glutaminyl-tRNA + L-Glutamate + Orthophosphate + ADP <=> L-Glutamyl-tRNA(Gln) + L-Glutamine + ATP + H2O (R03905, EC 6.3.5.7). Catalysed by aspartyl-tRNA(Asn)/glutamyl-tRNA(Gln) amidotransferase subunit A: gatA; aspartyl-tRNA(Asn)/glutamyl-tRNA(Gln) amidotransferase subunit B: gatB; aspartyl-tRNA(Asn)/glutamyl-tRNA(Gln) amidotransferase subunit C: gatC.
  L-Lysine => L-Lysyl-tRNA. ATP + L-Lysine + tRNA(Lys) <=> AMP + Diphosphate + L-Lysyl-tRNA (R03658, EC 6.1.1.6). Catalysed by lysyl-tRNA synthetase, class II: lysS (H4J02_00980).
  L-Phenylalanine => L-Phenylalanyl-tRNA(Phe). ATP + L-Phenylalanine + tRNA(Phe) <=> AMP + Diphosphate + L-Phenylalanyl-tRNA(Phe) (R03660, EC 6.1.1.20). Catalysed by phenylalanyl-tRNA synthetase alpha chain: pheS (H4J02_08645).
  L-Serine => L-Seryl-tRNA(Ser). ATP + L-Serine + tRNA(Ser) <=> AMP + Diphosphate + L-Seryl-tRNA(Ser) (R03662, EC 6.1.1.11). Catalysed by seryl-tRNA synthetase: serS (H4J02_13195).
  L-Tryptophan => L-Tryptophanyl-tRNA(Trp). ATP + L-Tryptophan + tRNA(Trp) <=> AMP + Diphosphate + L-Tryptophanyl-tRNA(Trp) (R03664, EC 6.1.1.2). Catalysed by tryptophanyl-tRNA synthetase: trpS (H4J02_11585).
  L-Valine => L-Valyl-tRNA(Val). ATP + L-Valine + tRNA(Val) <=> AMP + Diphosphate + L-Valyl-tRNA(Val) (R03665, EC 6.1.1.9). Catalysed by valyl-tRNA synthetase: valS (H4J02_09600).
  L-Serine => L-Seryl-tRNA(Sec). ATP + L-Serine + tRNA(Sec) <=> AMP + Diphosphate + L-Seryl-tRNA(Sec) (R08218, EC 6.1.1.11). Catalysed by seryl-tRNA synthetase: serS.

Other genes on the map
  H4J02_00875: tRNA-Glu [K14224]
